Nucleotide excision repair - Acinetobacter dispersus
KEGG pathway ads03420
Organism: Acinetobacter dispersus (Prokaryotes > Bacteria > other Gammaproteobacteria > Acinetobacter)
Derived from the reference map by orthology, which does not show that the pathway is active here.
Only part of this genome's gene assignments is listed here.
Class: Genetic Information Processing > Replication and repair

[Genes]
ligA (FPL17_10335): NAD-dependent DNA ligase LigA [K01972; EC 6.5.1.2]
polA (FPL17_11070): DNA polymerase I [K02335; EC 2.7.7.7]
FPL17_00260: ATP-dependent helicase [K03657; EC 5.6.2.4]
FPL17_11945: ATP-dependent helicase [K03657; EC 5.6.2.4]
uvrA (FPL17_15290): excinuclease ABC subunit A [K03701]
uvrB (FPL17_01260): excinuclease ABC subunit B [K03702]
uvrC (FPL17_12660): excinuclease ABC subunit C [K03703]
FPL17_07495: transcription-repair coupling factor [K03723; EC 5.6.2.4]
